A KEGG organism pathway
Organism: Galleria mellonella (greater wax moth) (Eukaryotes > Animals > Insects > Lepidoptera)
Projected from a reference pathway through KEGG orthologs, so not all of it need apply to this organism.
Only part of this genome's gene assignments is listed here.

Interactions and regulation (reference wiring, genes placed by orthology)
Key: -> activation, -| inhibition, => induced expression, =| repressed expression, --- binding, -+- dissociation, ..> indirect effect, -/- lost interaction, ... state change.
113521775 [AMFR] -> the complex of RpL40 group (RpL40, RpS27A, 113510591 [UBB_C], 113510676 [UBB_C]) + Marf group (Marf, Miro, Tom70, 113521630 [FKBP8]) (ubiquitination)
Smurf -> the complex of RpL40 group + Marf group (ubiquitination)
113514248 [MARCH5] -> the complex of RpL40 group + Marf group (ubiquitination)
the complex of Tom70 + 113523165 [TOM20] -> 113513288 [SIAH1]/113514080 [SIAH1]/113517701 [SIAH1]; ari-1; Atg6
ari-1 -> the complex of RpL40 group + Marf group (ubiquitination)
113513288 [SIAH1]/113514080 [SIAH1]/113517701 [SIAH1] -> the complex of RpL40 group + Marf group (ubiquitination)
Mul1 -> the complex of RpL40 group + Marf group (ubiquitination)
IKKepsilon -> 113518445 [SQSTM1] (phosphorylation)
113518445 [SQSTM1] --- Atg8/113520366 [MAP1LC]
Usp30 -| Marf group
Marf group --- 113518445 [SQSTM1]
BNIP3 --- Atg8/113520366 [MAP1LC]
PEK -> eIF2alpha (phosphorylation)
eIF2alpha -> crc
Ras85D/Ras64B/113520735 [MRAS] -> 113519898 [HIF1A] (indirect effect)
113519898 [HIF1A] => BNIP3
bsk -> Jra (phosphorylation)
113521630 [FKBP8] --- Atg8/113520366 [MAP1LC]
Mul1 --- Atg8/113520366 [MAP1LC]
113514306 [SAM50] --- Atg8/113520366 [MAP1LC]
Phb2 --- Atg8/113520366 [MAP1LC]
Rabex-5 -> Rab5
the complex of Mon1 + Ccz1 -> Rab7
Fis1 -> Tbc1d15-17
Tbc1d15-17 -> Rab7

Genes
RpL40 (113512323): ubiquitin-60S ribosomal protein L40 [K02927]
RpS27A (113509795): ubiquitin [K02977]
CkIIalpha (113518094): casein kinase II subunit alpha [K03097; EC 2.7.11.1]
CkIIbeta (113522436): casein kinase II subunit beta [K03115]
eIF2alpha (113511073): translation initiation factor 2 subunit 1 [K03237]
crc (113521504): cyclic AMP-dependent transcription factor ATF-4 [K04374]
bsk (113516252): mitogen-activated protein kinase 8/9/10 (c-Jun N-terminal kinase) [K04440; EC 2.7.11.24]
Jra (113521578): transcription factor AP-1 [K04448]
p53 (113515233): tumor protein p53 [K04451]
113513288: E3 ubiquitin-protein ligase siah-1-like isoform X1 [K04506; EC 2.3.2.27]
113514080: zinc finger TRAF-type-containing protein 1-like isoform X1 [K04506; EC 2.3.2.27]
113517701: E3 ubiquitin-protein ligase SIAH1A-like [K04506; EC 2.3.2.27]
Smurf (113511587): E3 ubiquitin-protein ligase SMURF1 isoform X1 [K04678; EC 2.3.2.26]
IKKepsilon (113521774): TANK-binding kinase 1 [K05410; EC 2.7.11.10]
Src64B (113521262): tyrosine-protein kinase Src [K05704; EC 2.7.10.2]
Marf (113509518): mitofusin 2 [K06030; EC 3.6.5.-]
113514306: outer membrane protein insertion porin family [K07277]
Ras85D (113510731): GTPase KRas [K07827]
Ras64B (113522213): ras-like protein 2 [K07830]
113520735: Ras-related protein M-Ras [K07831]
Miro (113517487): mitochondrial Rho GTPase 1 [K07870; EC 3.6.5.-]
Rab5 (113518641): ras-related protein Rab-5B isoform X1 [K07888]
Rab7 (113522588): ras-related protein Rab-7a [K07897; EC 3.6.5.2]
113519898: hypoxia-inducible factor 1 alpha [K08268]
Atg6 (113523247): beclin [K08334]
Atg8 (113521219): gamma-aminobutyric acid receptor-associated protein [K08341]
113510591: polyubiquitin-C isoform X1 [K08770]
113510676: LOW QUALITY PROTEIN: polyubiquitin-C [K08770]
PEK (113520240): eukaryotic translation initiation factor 2-alpha kinase 3 [K08860; EC 2.7.11.1]
foxo (113515441): forkhead box protein O3 [K09408]
113521630: FK506-binding protein 8 [K09574; EC 5.2.1.8]
113520366: microtubule-associated protein 1 light chain [K10435]
113521775: E3 ubiquitin-protein ligase AMFR-like [K10636; EC 2.3.2.36]
113514248: E3 ubiquitin-protein ligase MARCHF5 [K10660; EC 2.3.2.27]
Usp8 (113510305): ubiquitin carboxyl-terminal hydrolase 8 isoform X1 [K11839; EC 3.4.19.12]
Usp30 (113520649): ubiquitin carboxyl-terminal hydrolase 30 homolog [K11851; EC 3.4.19.12]
ari-1 (113510593): E3 ubiquitin-protein ligase ariadne-1 isoform X2 [K11968; EC 2.3.2.31]
TER94 (113521577): transitional endoplasmic reticulum ATPase TER94 [K13525]
113518445: protein ref(2)P-like isoform X1 [K14381]
BNIP3 (113514457): BCL2/adenovirus E1B 19 kDa protein-interacting protein 3 [K15464]
Pgam5 (113522062): serine/threonine-protein phosphatase PGAM5 [K15637; EC 3.1.3.16]
Mul1 (113521114): mitochondrial E3 ubiquitin protein ligase 1 [K15688; EC 2.3.2.27]
Phb2 (113512890): prohibitin-2 [K17081]
Tom70 (113512380): mitochondrial import receptor subunit TOM70 [K17768]
113523165: mitochondrial import receptor subunit TOM20 [K17770]
Atg9 (113517055): autophagy-related protein 9 [K17907]
Fis1 (113514145): mitochondrial fission 1 protein [K17969]
113516967: activating molecule in BECN1-regulated autophagy protein 1 [K17985]
Rabex-5 (113520926): Rab5 GDP/GTP exchange factor [K20131]
Tbc1d15-17 (113512456): TBC1 domain family member 15 [K20168]
Mon1 (113509388): vacuolar fusion protein MON1 [K20195]
Ccz1 (113520784): vacuolar fusion protein CCZ1, animal type [K27045]

This pathway is Mitophagy - animal - Galleria mellonella (greater wax moth).
KEGG pathway gmw04137
Class: Cellular Processes > Transport and catabolism

Mitochondria act as the energy powerhouse of the cell, and are essential for eukaryotic cells to grow and function normally. However, deleterious byproducts of oxidative phosphorylation process called reactive oxidative species (ROS) lead to mitochondrial dysfunction. If the damage is too excessive to be repaired, such mitochondria are selectively recognized and targeted for degradation by a specific mode of autophagy, termed mitophagy. The loss of the mitochondrial membrane potential can induce mitophagy, involving the kinase PINK1 and the E3 ligase Parkin. PINK1 serves as the sensor for the mitochondrial depolarization and recruits Parkin, followed by ubiquitin-dependent recruitment of mitophagy receptors. There are also several PINK1/Parkin-independent mitophagy pathways, in which a group of LIR-containing receptors are required in response to different stimuli. Mitophagy contributes to the maintenance of a healthy mitochondrial network and the prevention of programmed cell death.
